Organism: Amycolatopsis cihanbeyliensis. Proteins placed by automatic annotation (unreviewed entries).

Sub-pathway: pyridoxal 5'-phosphate from pyridoxine 5'-phosphate
Step 1 of 1: pyridoxal 5'-phosphate synthase (EC 1.4.3.5). Genes: pdxH (FB471_2601, A0A542DIQ6)
  pyridoxine 5'-phosphate + O2 = pyridoxal 5'-phosphate + H2O2 [RHEA:15149]
  pyridoxamine 5'-phosphate + O2 + H2O = pyridoxal 5'-phosphate + H2O2 + NH4(+) [RHEA:15817]

Pathway: pyridoxal 5'-phosphate salvage (cofactor metabolism) in Amycolatopsis cihanbeyliensis.
